One carbon pool by folate - Prochlorococcus sp. MIT 0604
KEGG pathway prc00670
Organism: Prochlorococcus sp. MIT 0604 (Prokaryotes > Bacteria > Cyanobacteriota > Prochlorococcus)
Genes are placed on KEGG's reference pathway by orthology. The organism may not use every step.
Class: Metabolism > Metabolism of cofactors and vitamins

[C1-unit interconversion, prokaryotes (module M00140, partly present)]
1) Tetrahydrofolate <=> 5,10-Methylenetetrahydrofolate. 5,10-Methylenetetrahydrofolate + Glycine + H2O <=> Tetrahydrofolate + L-Serine (R00945, EC 2.1.2.1). Catalysed by glycine hydroxymethyltransferase: EW14_0303.
2) 5,10-Methylenetetrahydrofolate <=> 5,10-Methenyltetrahydrofolate. 5,10-Methylenetetrahydrofolate + NADP+ <=> 5,10-Methenyltetrahydrofolate + NADPH (R01220, EC 1.5.1.5). Catalysed by methylenetetrahydrofolate dehydrogenase (NADP+) / methenyltetrahydrofolate cyclohydrolase: EW14_1209.
3) 5,10-Methenyltetrahydrofolate <=> 10-Formyltetrahydrofolate. 5,10-Methenyltetrahydrofolate + H2O <=> 10-Formyltetrahydrofolate + H+ (R01655, EC 3.5.4.9). Catalysed by methylenetetrahydrofolate dehydrogenase (NADP+) / methenyltetrahydrofolate cyclohydrolase: EW14_1209.
4) 10-Formyltetrahydrofolate <=> Tetrahydrofolate. Reaction R00943. No gene is listed for this step.

[Methionine degradation (module M00035, partly present)]
1) L-Methionine => S-Adenosyl-L-methionine. Orthophosphate + Diphosphate + S-Adenosyl-L-methionine <=> ATP + L-Methionine + H2O (R00177, EC 2.5.1.6). Catalysed by S-adenosylmethionine synthetase: EW14_0356.
2) S-Adenosyl-L-methionine => S-Adenosyl-L-homocysteine. Reaction R04858. No gene is listed for this step.
3) S-Adenosyl-L-homocysteine => L-Homocysteine. S-Adenosyl-L-homocysteine + H2O <=> Adenosine + L-Homocysteine (R00192, EC 3.13.2.1). Catalysed by adenosylhomocysteinase: EW14_1983.
4) L-Serine + L-Homocysteine => L-Cystathionine. Reaction R01290. No gene is listed for this step.

[Further reactions]
* 5-Methyltetrahydrofolate <=> Tetrahydrofolate. 5-Methyltetrahydrofolate + L-Homocysteine <=> Tetrahydrofolate + L-Methionine (R00946, EC 2.1.1.13). Catalysed by 5-methyltetrahydrofolate--homocysteine methyltransferase: EW14_1015.
* Tetrahydrofolate <=> 5,10-Methylenetetrahydrofolate. [Protein]-S8-aminomethyldihydrolipoyllysine + Tetrahydrofolate <=> Dihydrolipoylprotein + 5,10-Methylenetetrahydrofolate + Ammonia (R04125, EC 2.1.2.10). Catalysed by glycine cleavage system T protein (aminomethyltransferase): EW14_2056.
* 5,10-Methylenetetrahydrofolate <=> Tetrahydrofolate. 5,10-Methylenetetrahydrofolate + dUMP + NADPH + H+ <=> Tetrahydrofolate + dTMP + NADP+ (R06613, EC 2.1.1.148). Catalysed by thymidylate synthase (FAD): EW14_0288.
* 5,10-Methylenetetrahydrofolate => 5-Methyltetrahydrofolate. 5-Methyltetrahydrofolate + NAD+ <=> 5,10-Methylenetetrahydrofolate + NADH + H+ (R07168, EC 1.5.1.54). Catalysed by methylenetetrahydrofolate reductase (NADH): EW14_0195.
* 5,10-Methenyltetrahydrofolate => Folinic acid. Folinic acid <=> 5,10-Methenyltetrahydrofolate + H2O (R02300, EC 2.1.2.10). Catalysed by glycine cleavage system T protein (aminomethyltransferase): EW14_2056.
* Folinic acid => 5,10-Methenyltetrahydrofolate. ATP + Folinic acid + H+ <=> ADP + Orthophosphate + 5,10-Methenyltetrahydrofolate (R02301, EC 6.3.3.2). Catalysed by 5-formyltetrahydrofolate cyclo-ligase: EW14_1192.
* 5,10-Methenyltetrahydrofolate => Tetrahydrofolate. 5'-Phosphoribosylglycinamide + 5,10-Methenyltetrahydrofolate + H2O <=> 5'-Phosphoribosyl-N-formylglycinamide + Tetrahydrofolate (R04326, EC 2.1.2.2). Catalysed by phosphoribosylglycinamide formyltransferase 1: EW14_1001.
* 10-Formyltetrahydrofolate => Tetrahydrofolate. 10-Formyltetrahydrofolate + H2O <=> Formate + Tetrahydrofolate (R00944, EC 3.5.1.10). Catalysed by formyltetrahydrofolate deformylase: EW14_2072.
* 10-Formyltetrahydrofolate <=> Tetrahydrofolate. 10-Formyltetrahydrofolate + 5'-Phosphoribosylglycinamide <=> Tetrahydrofolate + 5'-Phosphoribosyl-N-formylglycinamide (R04325, EC 2.1.2.2). Catalysed by phosphoribosylglycinamide formyltransferase 1: EW14_1001.
* 10-Formyltetrahydrofolate <=> Tetrahydrofolate. 10-Formyltetrahydrofolate + 1-(5'-Phosphoribosyl)-5-amino-4-imidazolecarboxamide <=> Tetrahydrofolate + 1-(5'-Phosphoribosyl)-5-formamido-4-imidazolecarboxamide (R04560, EC 2.1.2.3). Catalysed by phosphoribosylaminoimidazolecarboxamide formyltransferase / IMP cyclohydrolase: EW14_0310.

[Other genes on the map]
* EW14_2036: Glycine dehydrogenase (decarboxylating) (glycine cleavage system P protein) [K00281; EC 1.4.4.2]
* EW14_1600: Dihydrolipoamide dehydrogenase of pyruvate dehydrogenase complex [K00382; EC 1.8.1.4]
* EW14_2037: Glycine cleavage system H protein [K02437]

[Modules complete in this genome]
* Glycine cleavage system (M00621)
